MapMan bin: Protein translocation > chloroplast > thylakoid membrane Tat translocation system > component cpTatC
Species: Prasinoderma coloniale
Database: MapMan bin assignment (PLAZA 5.0)
Identifier: 23.1.6.1
Parent bin: Protein translocation > chloroplast > thylakoid membrane Tat translocation system

Genes assigned to this bin (1):
- PRCOL_00000588
